RNA processing > RNA modification > mRNA methylation > adenosine N6-methylation > adenosine N6-methyltransferase complex > regulatory component FIP37
Vanilla planifolia, MapMan bin assignment (PLAZA 5.0)

Identifier: 16.5.8.1.1.3
Parent bin: RNA processing > RNA modification > mRNA methylation > adenosine N6-methylation > adenosine N6-methyltransferase complex

Genes assigned to this bin (1):
- HPP92_013532
